L-rhamnose metabolism in Mixta intestinalis

Class: Carbohydrate metabolism. Proteins placed by automatic annotation (unreviewed entries).

Member: L-rhamnose mutarotase (EC 5.1.3.32). Genes: rhaM (C7M51_01334, A0A6P1PY73)
  alpha-L-rhamnose = beta-L-rhamnose [RHEA:25584]
